MapMan bin: Chromatin organisation > histone modifications > histone deacetylation > histone deacetylase machineries
Species: Ostreococcus lucimarinus
Database: MapMan bin assignment (Mercator4 X4, Ensembl Plants 39)
Identifier: 12.3.2.4
Parent bin: Chromatin organisation > histone modifications > histone deacetylation
Child terms with annotated genes: Chromatin organisation > histone modifications > histone deacetylation > histone deacetylase machineries > SAP30 associated component (1); Chromatin organisation > histone modifications > histone deacetylation > histone deacetylase machineries > HDC1/Rxt3 associated component (1)

Chromatin organisation > histone modifications > histone deacetylation > histone deacetylase machineries > SAP30 associated component (1):
- OSTLU_33429 (predicted protein)

Chromatin organisation > histone modifications > histone deacetylation > histone deacetylase machineries > HDC1/Rxt3 associated component (1):
- OSTLU_15185 (hypothetical protein)
